Vitamin B2 metabolism in Eggerthella lenta DSM 15644
Subsystem of AGORA2 Eggerthella lenta DSM 15644, a genome-scale metabolic model of Eggerthella lenta DSM 15644, version 2.01. It holds 4 reactions and 8 genes.

reaction | equation | compartment | EC | gene rule | PMID
GTP diphosphokinase | ATP + GTP → AMP + Guanosine 3-diphosphate 5-triphosphate + H+ | cytosol | 2.7.6.5 | (Eggerthella_lenta_DSM15644.CDS.2871_CDS or Eggerthella_lenta_DSM15644.CDS.2871) or (Eggerthella_lenta_DSM15644.CDS.2038 or Eggerthella_lenta_DSM15644.CDS.2038_CDS) | -
5-Nucleotidase (dTMP) | H2O + NMN → phosphate + N-Ribosylnicotinamide | cytosol | 3.1.3.35, 3.1.3.5, 3.1.3.89 | Eggerthella_lenta_DSM15644.CDS.2010 or Eggerthella_lenta_DSM15644.CDS.2010_CDS | -
Riboflavin Kinase | ATP + Riboflavin → ADP + FMN + H+ | cytosol | 2.7.1.26 | (Eggerthella_lenta_DSM15644.CDS.2431 or Eggerthella_lenta_DSM15644.CDS.2431_CDS) and (Eggerthella_lenta_DSM15644.CDS.2431 or Eggerthella_lenta_DSM15644.CDS.2431_CDS) | -
FMN Adenylyltransferase | ATP + FMN + H+ → FAD + Diphosphate | cytosol | 2.7.7.2 | (Eggerthella_lenta_DSM15644.CDS.2431_CDS or Eggerthella_lenta_DSM15644.CDS.2431) and (Eggerthella_lenta_DSM15644.CDS.2431 or Eggerthella_lenta_DSM15644.CDS.2431_CDS) | -

Genes: Eggerthella_lenta_DSM15644.CDS.2431_CDS, Eggerthella_lenta_DSM15644.CDS.2431, Eggerthella_lenta_DSM15644.CDS.2871_CDS, Eggerthella_lenta_DSM15644.CDS.2871, Eggerthella_lenta_DSM15644.CDS.2038, Eggerthella_lenta_DSM15644.CDS.2038_CDS, Eggerthella_lenta_DSM15644.CDS.2010, Eggerthella_lenta_DSM15644.CDS.2010_CDS